One subsystem of EMBL GEMs Verrucosispora sediminis CGMCC 4 3550, a genome-scale metabolic model of Verrucosispora sediminis CGMCC 4 3550: 13 reactions and 20 genes.
The model file names no subsystems; reactions are grouped by the subsystem or pathway that their identifiers have in BiGG, VMH, KEGG or MetaCyc, so a group may be only a fragment of its pathway.

reaction | equation | compartment | EC | gene rule | PMID
Aspartate kinase | L-Aspartate + ATP <-> 4-Phospho-L-aspartate + ADP | cytosol | 2.7.2.4 | WP_093410002.1 | -
Aspartate-semialdehyde dehydrogenase | L-Aspartate 4-semialdehyde + NADP+ + Phosphate <-> 4-Phospho-L-aspartate + H+ + NADPH | cytosol | 1.2.1.11 | WP_093410000.1 or WP_093410486.1 | -
L-allo-threonine dehydrogenase | L-Allo-threonine + NADP+ <-> L-2-Amino-3-oxobutanoate + H+ + NADPH | cytosol | 1.1.1.381 | WP_093403445.1 | -
Homoserine dehydrogenase (NADPH) | L-Homoserine + NADP+ <-> L-Aspartate 4-semialdehyde + H+ + NADPH | cytosol | 1.1.1.3 | WP_093405384.1 | -
Dihydrodipicolinate synthase | L-Aspartate 4-semialdehyde + Pyruvate -> 2,3-Dihydrodipicolinate + H+ + 2 H2O | cytosol | - | WP_093401355.1 or WP_093410140.1 | -
Dihydrodipicolinate reductase (NADPH) | 2,3-Dihydrodipicolinate + H+ + NADPH -> NADP+ + 2,3,4,5-Tetrahydrodipicolinate | cytosol | 1.3.1.26 | WP_093401629.1 | -
Tetrahydrodipicolinate succinylase | H2O + Succinyl-CoA + 2,3,4,5-Tetrahydrodipicolinate -> CoA + N-Succinyl-2-L-amino-6-oxoheptanedioate | cytosol | 2.3.1.117 | WP_093404727.1 or WP_093405117.1 | -
Succinyldiaminopimelate transaminase | 2-Oxoglutarate + N-Succinyl-LL-2,6-diaminoheptanedioate <-> L-Glutamate + N-Succinyl-2-L-amino-6-oxoheptanedioate | cytosol | 2.6.1.17 | WP_093405099.1 or WP_093406859.1 or WP_093411447.1 | -
Homoserine kinase | ATP + L-Homoserine -> ADP + H+ + O-Phospho-L-homoserine | cytosol | 2.7.1.39 | WP_093405535.1 | -
Threonine synthase | H2O + O-Phospho-L-homoserine -> Phosphate + L-Threonine | cytosol | 4.2.3.1 | WP_093401928.1 or WP_093405528.1 | -
Succinyl-diaminopimelate desuccinylase | H2O + N-Succinyl-LL-2,6-diaminoheptanedioate -> LL-2,6-Diaminoheptanedioate + Succinate | cytosol | 3.5.1.18 | WP_093405494.1 | -
Diaminopimelate epimerase | LL-2,6-Diaminoheptanedioate <-> Meso-2,6-Diaminoheptanedioate | cytosol | 5.1.1.7 | WP_093410250.1 | -
Diaminopimelate decarboxylase | Meso-2,6-Diaminoheptanedioate + H+ -> CO2 + L-Lysine | cytosol | 4.1.1.20 | WP_093402082.1 or WP_093405383.1 | -

Genes: WP_093410000.1, WP_093410486.1, WP_093410002.1, WP_093403445.1, WP_093402082.1, WP_093405383.1, WP_093410250.1, WP_093401629.1, WP_093401355.1, WP_093410140.1, WP_093405384.1, WP_093405535.1, WP_093405494.1, WP_093405099.1, WP_093406859.1, WP_093411447.1, WP_093404727.1, WP_093405117.1, WP_093401928.1, WP_093405528.1

Subsystem: Threonine and Lysine Metabolism